[NiFe] hydrogenase maturation in Nocardia gamkensis

Class: Protein modification. Proteins placed by automatic annotation (unreviewed entries).

Member. Genes: HGB38_10485 (A0A7X6L2U3)
  C-terminal L-cysteinyl-[HypE protein] + carbamoyl phosphate + ATP + H2O = C-terminal S-carboxamide-L-cysteinyl-[HypE protein] + AMP + phosphate + diphosphate + H(+) [RHEA:55636]
